Organism: Sphingobacterium lactis. Proteins placed by automatic annotation (unreviewed entries).

Sub-pathway: 4-methyl-5-(2-phosphoethyl)-thiazole from 5-(2-hydroxyethyl)-4-methylthiazole
Step 1 of 1: hydroxyethylthiazole kinase (EC 2.7.1.50). Genes: thiM (SAMN05421877_11111, A0A1H6BNM4)
  5-(2-hydroxyethyl)-4-methylthiazole + ATP = 4-methyl-5-(2-phosphooxyethyl)-thiazole + ADP + H(+) [RHEA:24212]

Sub-pathway: thiamine phosphate from 4-amino-2-methyl-5-diphosphomethylpyrimidine and 4-methyl-5-(2-phosphoethyl)-thiazole
Step 1 of 1: thiamine phosphate synthase (EC 2.5.1.3). Genes: thiE (SAMN05421877_105170, A0A1H5XYF7), thiE (SAMN05421877_11112, A0A1H6BNI3)
  2-[(2R,5Z)-2-carboxy-4-methylthiazol-5(2H)-ylidene]ethyl phosphate + 4-amino-2-methyl-5-(diphosphooxymethyl)pyrimidine + 2 H(+) = thiamine phosphate + CO2 + diphosphate [RHEA:47844]
  4-methyl-5-(2-phosphooxyethyl)-thiazole + 4-amino-2-methyl-5-(diphosphooxymethyl)pyrimidine + H(+) = thiamine phosphate + diphosphate [RHEA:22328]
  2-(2-carboxy-4-methylthiazol-5-yl)ethyl phosphate + 4-amino-2-methyl-5-(diphosphooxymethyl)pyrimidine + 2 H(+) = thiamine phosphate + CO2 + diphosphate [RHEA:47848]

Sub-pathway: thiamine diphosphate from thiamine phosphate
Step 1 of 1: thiamine-phosphate kinase (EC 2.7.4.16). Genes: thiL (SAMN05421877_107150, A0A1H5ZU80)
  thiamine phosphate + ATP = thiamine diphosphate + ADP [RHEA:15913]

Not placed at a step:
Member: phosphomethylpyrimidine synthase (EC 4.1.99.17). Genes: thiC (SAMN05421877_105168, A0A1H5XZF6)
  5-amino-1-(5-phospho-beta-D-ribosyl)imidazole + S-adenosyl-L-methionine = 4-amino-2-methyl-5-(phosphooxymethyl)pyrimidine + CO + 5'-deoxyadenosine + formate + L-methionine + 3 H(+) [RHEA:24840]
Member: thiazole synthase (EC 2.8.1.10). Genes: thiG (SAMN05421877_105171, A0A1H5XYF4)
  [ThiS sulfur-carrier protein]-C-terminal-Gly-aminoethanethioate + 2-iminoacetate + 1-deoxy-D-xylulose 5-phosphate = [ThiS sulfur-carrier protein]-C-terminal Gly-Gly + 2-[(2R,5Z)-2-carboxy-4-methylthiazol-5(2H)-ylidene]ethyl phosphate + 2 H2O + H(+) [RHEA:26297]
Member: aminopyrimidine aminohydrolase (EC 3.5.99.2). Genes: SAMN05421877_11114 (A0A1H6BN41)
  4-amino-5-aminomethyl-2-methylpyrimidine + H2O = 4-amino-5-hydroxymethyl-2-methylpyrimidine + NH4(+) [RHEA:31799]
  thiamine + H2O = 5-(2-hydroxyethyl)-4-methylthiazole + 4-amino-5-hydroxymethyl-2-methylpyrimidine + H(+) [RHEA:17509]

Pathway: thiamine diphosphate biosynthesis (cofactor biosynthesis) in Sphingobacterium lactis.
